Organism: Oryza sativa Japonica Group
Source: MapMan bin assignment (MapMan store resource 541)

Genes assigned to this bin (11):
- LOC4325131 (callose synthase 12)
- LOC4339903 (callose synthase 10)
- LOC4340315 (callose synthase 5)
- LOC4331485 (callose synthase 3)
- LOC4327807 (callose synthase 7)
- LOC4328870 (putative callose synthase 8)
- LOC4342136 (callose synthase 3)
- LOC9271759 (callose synthase 7)
- LOC_Os02g58560
- LOC4325900 (callose synthase 12)
- q8hcn4|q8hcn4_orysj

MapMan bin: Cell wall organisation > callose > callose synthase
Identifier: 21.7.1
Parent bin: Cell wall organisation > callose
